Biotin metabolism in Campylobacter jejuni CJM1cam
Subsystem of AGORA2 Campylobacter jejuni CJM1cam, a genome-scale metabolic model of Campylobacter jejuni CJM1cam, version 2.01. It holds 7 reactions and 8 genes.

reaction | equation | compartment | EC | gene rule | PMID
8-amino-7-oxononanoate synthase | L-alanine + H+ + Pimeloyl-CoA <-> 8-Amino-7-oxononanoate + CO2 + CoA | cytosol | 2.3.1.47 | Campylobacter_jejuni_CJM1cam__.RAST.CDS.282 | -
adenosylmethionine-8-amino-7-oxononanoate transaminase | 8-Amino-7-oxononanoate + S-Adenosyl-L-methionine <-> S-Adenosyl-4-methylthio-2-oxobutanoate + 7,8-Diaminononanoate | cytosol | 2.6.1.62 | Campylobacter_jejuni_CJM1cam__.RAST.CDS.284 or Campylobacter_jejuni_CJM1cam__.RAST.CDS.283 | -
dethiobiotin synthase | ATP + CO2 + 7,8-Diaminononanoate -> ADP + Dethiobiotin + 3 H+ + phosphate | cytosol | 6.3.3.3 | Campylobacter_jejuni_CJM1cam__.RAST.CDS.285 | -
Biotin synthase | S-Adenosyl-L-methionine + Dethiobiotin + Sulfur -> Biotin + 5-Deoxyadenosine + H+ + L-methionine | cytosol | 2.8.1.6 | Campylobacter_jejuni_CJM1cam__.RAST.CDS.1585 | -
Biotin sulfoxide reductase | d-biotin d-sulfoxide + H+ + NADH -> Biotin + H2O + NAD+ | cytosol | 1.-.-.- | Campylobacter_jejuni_CJM1cam__.RAST.CDS.244 | -
Biotin sulfoxide reductase | d-biotin d-sulfoxide + H+ + NADPH -> Biotin + H2O + NADP+ | cytosol | 1.-.-.- | Campylobacter_jejuni_CJM1cam__.RAST.CDS.244 | -
biotin-carboxyl-carrier-protein:carbon-dioxide ligase (ADP-forming) | Holocarboxylase (biotin covalent bound to Lys residue of apoC) + ATP + Bicarbonate -> ADP + Carboxybiotin-carboxyl-carrier protein + H+ + phosphate | cytosol | - | Campylobacter_jejuni_CJM1cam__.RAST.CDS.1241 and unknown gene and Campylobacter_jejuni_CJM1cam__.RAST.CDS.1242 and unknown gene | -

Genes: Campylobacter_jejuni_CJM1cam__.RAST.CDS.284, Campylobacter_jejuni_CJM1cam__.RAST.CDS.283, Campylobacter_jejuni_CJM1cam__.RAST.CDS.282, Campylobacter_jejuni_CJM1cam__.RAST.CDS.244, Campylobacter_jejuni_CJM1cam__.RAST.CDS.1241, Campylobacter_jejuni_CJM1cam__.RAST.CDS.1242, Campylobacter_jejuni_CJM1cam__.RAST.CDS.1585, Campylobacter_jejuni_CJM1cam__.RAST.CDS.285